chlorophyll a degradation II

Organism: Oryza barthii
Source: ObarthiiCyc enzyme list, placed on PMN pathways by enzyme name (computationally predicted pathway/genome database)

Identifier: PWY-6927
Pathway class: Chlorophyll a Degradation
Linked pathways: chlorophyll a -> chlorophyll cycle
Evidence in the reference record: computational

Summary (from the reference record of this pathway):
General Background Chlorophyll degradation, corresponding to the loss of green color, is an integral part of leaf senescence and fruit ripening [PMID 16113212, 15012204, 10767575, 12675736]. Chlorophyll degradation may follow one of two routes, likely depending on the physiogical context in which it occurs. This pathway, chlorophyll a degradation II, begins in the chloroplast and may be the primary route for chlorophyll degradation in senescing leaves in Arabidopsis thaliana col and other species, such as broccoli (Brassica oleracea) [PMID 19304936, 20727617]. Meanwhile, the chlorophyll a degradation I pathway may be cytosolic and may operate during fruit senescence and in response to pathogens and wounding [PMID 15598807, 18633118]. Both of these pathways appear to lead to the production of a colourless, blue-fluorescing intermediate (primary fluorescent chlorophyll catabolite or pFCC) via the formation of a red chlorophyll catabolite (RCC). Following export of pFCC from the chloroplast, the final steps of chlorophyll catabolism are species-specific and involve a diversity of modifications of pFCC before the catabolites are finally stored in the vacuole in the form of a nonfluorescent chlorophyll catabolite, or NCCs [PMID 15012204, 16448336]. NCCs share a common tetrapyrrolic skeleton with an oxygenolytically opened porphyrin macrocycle, with peripheral, species-specific modification at several side chains within different NCCs. The final conversion of modified FCCs to NCCs is a non-enzymatic reaction catalyzed by the acidic vacuolar pH. About This Pathway In this route of chlorophyll degradation, the magnesium is removed from chlorophyll a prior to the dephytylation step. The first enzyme in this pathway has not been discovered to date, but the pheophyinase (PPH) enzyme catalyzing the second reaction in Arabidopsis thaliana col has been identified and characterized [PMID 19304936]. Evidence for this alternative route was collected after it was observed that the two chlorophyllases that catalyze the first step of the chlorophyll a degradation I variant pathway are not required for chlorophyll breakdown during leaf senescence in Arabidopsis thaliana col [PMID 17996203]. It was also noted that PPH transcript levels are upregulated in senescing Arabidopsis leaves [PMID 19304936]. The next two steps, which are shared by both variant pathways, are decisive in the loss of green colour. The ring-opening of, and production of the first identifiable colourless product pFCC from pheophorbide a requires two proteins from gerontoplasts membranes and stroma. Opening of the ring through oxygenolysis of pheophorbide a is catalyzed by the membrane-localized, nonheme iron-containing monooxygenase, pheophorbide a oxygenase (PaO) which yields red bilin RCC. This compound is channeled to RCCR which further reduces it to form pFCC. Both enzymes use reduced ferredoxin as immediate electron donor [PMID 15012204].

Reactions in order:
1. chlorophyll a + 3 H+ => pheophytin a + Mg2+ (EC 4.99.1.10; RXN-8378)
   no enzyme is linked to this step in the database
2. pheophytin a + H2O => pheophorbide a + phytol + 2 H+ (EC 3.1.1.14; RXN-8357)
   enzyme: pheophytinase a, encoded by OBART06G14290, OBART09G17490, OBART09G17510, OBART05G16770, OBART07G19660, OBART02G29450
   enzyme: Chlorophyllase, encoded by OBART10G10180, OBART02G12560, OBART02G12570, OBART02G12580
3. pheophorbide a + dioxygen + 2 reduced ferredoxin [iron-sulfur] cluster + 2 H+ => epoxypheophorbide a + H2O + 2 oxidized ferredoxin [iron-sulfur] cluster (RXN-17252)
   enzyme: pheophorbide a oxygenase, encoded by OBART02G35600, OBART03G03640, OBART03G38050, OBART03G38060
4. epoxypheophorbide a + H2O => red chlorophyll catabolite (RXN-17253; spontaneous)
5. red chlorophyll catabolite + 2 reduced ferredoxin [iron-sulfur] cluster + 2 H+ => primary fluorescent chlorophyll catabolite + 2 oxidized ferredoxin [iron-sulfur] cluster (EC 1.3.7.12; RXN-7741)
   enzyme: red chlorophyll catabolite reductase, encoded by OBART10G08530, OBART10G08540, OBART10G08550, OBART10G08560

Genes (18): OBART06G14290, OBART09G17490, OBART09G17510, OBART05G16770, OBART07G19660, OBART10G10180, OBART02G12560, OBART02G12570, OBART02G12580, OBART02G29450, OBART02G35600, OBART03G03640, OBART03G38050, OBART03G38060, OBART10G08530, OBART10G08540, OBART10G08550, OBART10G08560
